Gut microbiome atlas model msp_0511: Pyrimidine metabolism
Organism: unclassified Muribaculaceae (metagenomic species pangenome msp_0511)
48 reactions.
The model file names no subsystems; reactions are grouped by the subsystem or pathway that their identifiers have in BiGG, VMH, KEGG or MetaCyc, so a group may be only a fragment of its pathway.

- ATP + 2'-Deoxy-5-hydroxymethylcytidine-5'-diphosphate <-> ADP + 2'-Deoxy-5-hydroxymethylcytidine-5'-triphosphate in the cytosol. rxn00107 (EC 2.7.4.6), no gene assigned.
- ATP + UDP <-> ADP + UTP in the cytosol. ATP:nucleoside-diphosphate phosphatransferase (EC 2.7.4.6), no gene assigned.
- UTP + Cytidine -> UDP + CMP in the cytosol. UTP:cytidine 5'-phosphotransferase (EC 2.7.1.48), no gene assigned.
- ATP + NH3 + UTP <-> ADP + Phosphate + CTP + 2 H+ in the cytosol. UTP:ammonia ligase(ADP-forming) (EC 6.3.4.2), no gene assigned.
- H2O + CTP -> PPi + CMP in the cytosol. CTP pyrophosphohydrolase (EC 3.6.1.8), no gene assigned.
- ATP + CDP <-> ADP + CTP in the cytosol. ATP:nucleoside-diphosphate phosphatransferase (EC 2.7.4.6), no gene assigned.
- H2O + ATP + L-Glutamine + UTP -> ADP + Phosphate + L-Glutamate + CTP + 2 H+ in the cytosol. UTP:ammonia ligase(ADP-forming) (EC 6.3.4.2), no gene assigned.
- H2O + UTP -> PPi + UMP in the cytosol. Uridine triphosphate pyrophosphohydrolase (EC 3.6.1.8, 3.6.1.19), no gene assigned.
- ATP + UMP <-> ADP + UDP in the cytosol. ATP:nucleoside-phosphate phosphotransferase (EC 2.7.4.4, 2.7.4.14, 2.7.4.22, 2.7.4.-), no gene assigned.
- H2O + UMP -> Phosphate + H+ + Uridine in the cytosol. Uridine 5'-monophosphate phosphohydrolase (EC 3.1.3.5, 3.1.3.5), no gene assigned.
- ATP + Uridine -> ADP + UMP in the cytosol. ATP:uridine 5'-phosphotransferase (EC 2.7.1.48), no gene assigned.
- H+ + Orotidylic acid <-> CO2 + UMP in the cytosol. Orotidine-5'-phosphate carboxy-lyase (EC 4.1.1.23), no gene assigned.
- UTP + Uridine -> UDP + UMP in the cytosol. UTP:uridine 5'-phosphotransferase (EC 2.7.1.48), no gene assigned.
- GTP + Uridine -> GDP + UMP in the cytosol. GTP:uridine 5'-phosphotransferase (EC 2.7.1.48), no gene assigned.
- ITP + Uridine -> IDP + UMP in the cytosol. ITP:uridine 5'-phosphotransferase (EC 2.7.1.48), no gene assigned.
- Phosphate + H+ + Uridine <-> Uracil + Ribose 1-phosphate in the cytosol. Uridine:orthophosphate ribosyltransferase (EC 2.4.2.2, 2.4.2.3), no gene assigned.
- Uracil + PRPP -> PPi + UMP in the cytosol. UMP:pyrophosphate phosphoribosyltransferase (EC 2.4.2.9), no gene assigned.
- Phosphate + H+ + Deoxyuridine <-> Uracil + deoxyribose-1-phosphate in the cytosol. deoxyuridine:orthophosphate 2-deoxy-D-ribosyltransferase (EC 2.4.2.1, 2.4.2.4, 2.4.2.23, 2.4.2.2), no gene assigned.
- dGTP + Uridine -> UMP + dGDP in the cytosol. dGTP:uridine 5'-phosphotransferase (EC 2.7.1.48), no gene assigned.
- Uridine + dUTP -> UMP + dUDP in the cytosol. dUTP:uridine 5'-phosphotransferase (EC 2.7.1.48), no gene assigned.
- ATP + dUDP <-> ADP + dUTP in the cytosol. ATP:nucleoside-diphosphate phosphatransferase (EC 2.7.4.6), no gene assigned.
- H2O + dUTP -> PPi + dUMP in the cytosol. dUTP nucleotidohydrolase (EC 3.6.1.19, 3.6.1.23), no gene assigned.
- H2O + dUMP -> Phosphate + H+ + Deoxyuridine in the cytosol. 5'-nucleotidase (dUMP) (EC 3.1.3.5, 3.1.3.5), no gene assigned.
- ATP + Deoxyuridine -> ADP + dUMP in the cytosol. ATP:deoxyuridine 5'-phosphotransferase (EC 2.7.1.21), no gene assigned.
- dUTP + Cytidine -> CMP + dUDP in the cytosol. dUTP:cytidine 5'-phosphotransferase (EC 2.7.1.48), no gene assigned.
- UTP + trdrd -> H2O + dUTP + trdox in the cytosol. Ribonucleotide reductase: UTP (EC 1.17.4.2), no gene assigned.
- H2O + UDP-glucose -> Glucose-1-phosphate + UMP in the cytosol. UDPglucose pyrophosphohydrolase (EC 3.6.1.8, 3.6.1.9, 3.6.1.45), no gene assigned.
- H2O + CMP <-> ribose-5-phosphate + Cytosine in the cytosol. Cytidine-5'-monophosphate phosphoribo(deoxyribo)hydrolase (EC 3.2.2.10), no gene assigned.
- H2O + CMP -> Phosphate + H+ + Cytidine in the cytosol. Cytidine-5'-monophosphate phosphohydrolase (EC 3.1.3.5, 3.1.3.5), no gene assigned.
- ATP + Cytidine -> ADP + CMP in the cytosol. ATP:cytidine 5'-phosphotransferase (EC 2.7.1.48), no gene assigned.
- GTP + Cytidine -> GDP + CMP in the cytosol. GTP:cytidine 5'-phosphotransferase (EC 2.7.1.48), no gene assigned.
- ITP + Cytidine -> CMP + IDP in the cytosol. ITP:cytidine 5'-phosphotransferase (EC 2.7.1.48), no gene assigned.
- H2O + H+ + Cytidine -> NH3 + Uridine in the cytosol. Cytidine aminohydrolase (EC 3.5.4.5), no gene assigned.
- dGTP + Cytidine -> CMP + dGDP in the cytosol. dGTP:cytidine 5'-phosphotransferase (EC 2.7.1.48), no gene assigned.
- ATP + CMP <-> ADP + CDP in the cytosol. ATP:CMP phosphotransferase (EC 2.7.4.14), no gene assigned.
- H2O + 2 ATP + L-Glutamine + H2CO3 -> 2 ADP + Phosphate + L-Glutamate + H+ + Carbamoylphosphate in the cytosol. Carbon-dioxide:L-glutamine amido-ligase (ADP-forming, (EC 6.3.5.5), no gene assigned.
- L-Aspartate + Carbamoylphosphate -> Phosphate + 2 H+ + N-Carbamoyl-L-aspartate in the cytosol. Carbamoyl-phosphate:L-aspartate carbamoyltransferase (EC 2.1.3.2), no gene assigned.
- H2O + S-Dihydroorotate <-> H+ + N-Carbamoyl-L-aspartate in the cytosol. (S)-Dihydroorotate amidohydrolase (EC 3.5.2.3), no gene assigned.
- NADH + H+ + Orotate -> NAD + S-Dihydroorotate in the cytosol. (S)-Dihydroorotate:(acceptor) oxidoreductase (EC 1.3.1.14, 1.3.99.11, 1.3.3.2), no gene assigned.
- PRPP + Orotate -> PPi + Orotidylic acid in the cytosol. Orotidine-5'-phosphate:pyrophosphate phosphoribosyltransferase (EC 2.4.2.10), no gene assigned.
- ATP + dTMP <-> ADP + dTDP in the cytosol. ATP:dTMP phosphotransferase (EC 2.7.4.12, 2.7.4.9), no gene assigned.
- H2O + H+ + Deoxycytidine -> NH3 + Deoxyuridine in the cytosol. Deoxycytidine aminohydrolase (EC 3.5.4.14, 3.5.4.5), no gene assigned.
- H2O + 2',3'-Cyclic UMP -> 3'-UMP in the cytosol. 2',3'-Cyclic UMP 3'-nucleotidohydrolase (EC 3.1.4.16), no gene assigned.
- H2O + 3'-UMP -> Phosphate + H+ + Uridine in the cytosol. Uridine 3'-monophosphate phosphohydrolase (EC 3.1.3.6), no gene assigned.
- H2O + 2',3'-Cyclic CMP -> 3'-CMP in the cytosol. 2',3'-Cyclic CMP 3'-nucleotidohydrolase (EC 3.1.4.16), no gene assigned.
- H2O + 3'-CMP -> Phosphate + H+ + Cytidine in the cytosol. Cytidine 3'-phosphate phosphohydrolase (EC 3.1.3.6), no gene assigned.
- NADP + trdrd -> NADPH + H+ + trdox in the cytosol. TRDR (EC 1.6.4.5, 1.8.1.9), no gene assigned.
- UDP + trdrd -> H2O + dUDP + trdox in the cytosol. 2'-Deoxyuridine 5'-diphosphate:oxidized-thioredoxin (EC 1.17.4.1), no gene assigned.